EMBL GEMs Thiothrix caldifontis DSM 21228: Arginine and proline metabolism
Organism: Thiothrix caldifontis DSM 21228
28 reactions and 24 genes.
The model file names no subsystems; reactions are grouped by the subsystem or pathway that their identifiers have in BiGG, VMH, KEGG or MetaCyc, so a group may be only a fragment of its pathway.

- N2-Acetyl-L-ornithine + H2O -> Acetate + Ornithine in the cytosol. Acetylornithine deacetylase (EC 3.5.1.16), no gene assigned.
- Carbamoyl phosphate + Ornithine <-> L-Citrulline + H+ + Phosphate in the cytosol. Ornithine carbamoyltransferase (EC 2.1.3.3), encoded by WP_093070601.1.
- L-Aspartate + ATP + L-Citrulline -> AMP + N(omega)-(L-Arginino)succinate + H+ + Diphosphate in the cytosol. Argininosuccinate synthase (EC 6.3.4.5), encoded by WP_093068177.1.
- N(omega)-(L-Arginino)succinate <-> L-Arginine + Fumarate in the cytosol. Argininosuccinate lyase (EC 4.3.2.1), encoded by WP_093066090.1.
- L-Arginine + H+ -> Agmatine + CO2 in the cytosol. Arginine decarboxylase (EC 4.1.1.19), encoded by WP_093064776.1.
- S-Adenosyl-L-methionine + H+ -> S-Adenosylmethioninamine + CO2 in the cytosol. Adenosylmethionine decarboxylase (EC 4.1.1.50), encoded by WP_093065369.1.
- S-Adenosylmethioninamine + Putrescine -> 5-Methylthioadenosine + H+ + Spermidine in the cytosol. Spermidine synthase (EC 2.5.1.16), encoded by WP_093069876.1.
- 5-Methylthioadenosine + Phosphate -> Adenine + 5-Methylthio-5-deoxy-D-ribose 1-phosphate in the cytosol. 5  methylthioadenosine phosphorylase (EC 2.4.2.28), encoded by WP_093067829.1.
- 5-Methylthio-5-deoxy-D-ribose 1-phosphate <-> 5-Methylthio-5-deoxy-D-ribulose 1-phosphate in the cytosol. 5-methylthioribose-1-phosphate isomerase (EC 5.3.1.23), encoded by WP_093068699.1.
- 5-Methylthio-5-deoxy-D-ribulose 1-phosphate -> H2O + 2,3-diketo-5-methylthio-1-phosphopentane in the cytosol. 5-Methylthio-5-deoxy-D-ribulose 1-phosphate dehydratase (EC 4.2.1.109), no gene assigned.
- 3 H2O + 2 NAD+ + 2,3-diketo-5-methylthio-1-phosphopentane -> Formate + 4 H+ + 2 NADH + Phosphate + 2-keto-4-methylthiobutyrate in the cytosol. 2,3-diketo-5-methylthio-1-phosphopentane degradation reaction, no gene assigned.
- L-Glutamate + 2-keto-4-methylthiobutyrate -> 2-Oxoglutarate + L-Methionine in the cytosol. 2-keto-4-methylthiobutyrate transamination (EC 2.6.1.5, 2.6.1.57), no gene assigned.
- 4-Aminobutanoate + 2-Oxoglutarate -> L-Glutamate + Succinic semialdehyde in the cytosol. 4-aminobutyrate transaminase (EC 2.6.1.19), encoded by WP_093070603.1.
- Acetyl-CoA + L-Glutamate -> N-Acetyl-L-glutamate + CoA + H+ in the cytosol. N-acetylglutamate synthase (EC 2.3.1.1), encoded by WP_093064118.1 or WP_093068594.1.
- N-Acetyl-L-glutamate + ATP -> N-Acetyl-L-glutamyl 5-phosphate + ADP in the cytosol. Acetylglutamate kinase (EC 2.7.2.8), encoded by WP_093068231.1.
- N-Acetyl-L-glutamate 5-semialdehyde + NADP+ + Phosphate <-> N-Acetyl-L-glutamyl 5-phosphate + H+ + NADPH in the cytosol. N-acetyl-g-glutamyl-phosphate reductase (EC 1.2.1.38), encoded by WP_093064616.1.
- N2-Acetyl-L-ornithine + 2-Oxoglutarate <-> N-Acetyl-L-glutamate 5-semialdehyde + L-Glutamate in the cytosol. Acetylornithine transaminase (EC 2.6.1.11), encoded by WP_093070603.1.
- ATP + L-Glutamate -> ADP + L-Glutamate 5-phosphate in the cytosol. Glutamate 5-kinase (EC 2.7.2.11), encoded by WP_093065395.1.
- L-Glutamate 5-phosphate + H+ + NADPH -> L-Glutamate 5-semialdehyde + NADP+ + Phosphate in the cytosol. Glutamate-5-semialdehyde dehydrogenase (EC 1.2.1.41), encoded by WP_093067945.1.
- L-Glutamate 5-semialdehyde -> 1-Pyrroline-5-carboxylate + H+ + H2O in the cytosol. L-glutamate 5-semialdehyde dehydratase (spontaneous), spontaneous (no gene).
- 1-Pyrroline-5-carboxylate + 2 H+ + NADPH -> NADP+ + L-Proline in the cytosol. Pyrroline-5-carboxylate reductase (EC 1.5.1.2), encoded by WP_093064908.1.
- H2O + NAD+ + Succinic semialdehyde -> 2 H+ + NADH + Succinate in the cytosol. Succinate-semialdehyde dehydrogenase (NAD) (EC 1.2.1.24), encoded by WP_093066518.1 or WP_093069550.1.
- H2O + NADP+ + Succinic semialdehyde -> 2 H+ + NADPH + Succinate in the cytosol. Succinate-semialdehyde dehydrogenase (NADP) (EC 1.2.1.79), encoded by WP_093069550.1.
- ATP + Reduced glutathione + Spermidine -> ADP + Glutathionylspermidine + H+ + Phosphate in the cytosol. Glutathionylspermidine synthetase (EC 6.3.1.8, 6.3.1.9), encoded by WP_093066019.1.
- Glutathionylspermidine + H2O -> Reduced glutathione + Spermidine in the cytosol. Glutathionylspermidine amidase (EC 3.5.1.-, 3.5.1.78), encoded by WP_093066019.1.
- H2O + L-Prolinylglycine -> Glycine + L-Proline in the cytosol. Aminopeptidase (pro-gly), encoded by WP_093065861.1 or WP_093065961.1 or WP_093070834.1.
- L-Arginine + H+ -> Agmatine + CO2 in the periplasm. Arginine decarboxylase (EC 4.1.1.19), encoded by WP_093064776.1.
- 2 ATP + L-Glutamine + H2O + Bicarbonate -> 2 ADP + Carbamoyl phosphate + L-Glutamate + 2 H+ + Phosphate in the cytosol. Carbamoyl-phosphate synthase (glutamine-hydrolysing) (EC 6.3.5.5), encoded by WP_093070165.1 or WP_093070167.1 or (WP_093070165.1 and WP_093070167.1).

Genes: WP_093070603.1, WP_093068231.1, WP_093064118.1, WP_093068594.1, WP_093065369.1, WP_093064616.1, WP_093065861.1, WP_093065961.1, WP_093070834.1, WP_093064776.1, WP_093066090.1, WP_093068177.1, WP_093070165.1, WP_093070167.1, WP_093067945.1, WP_093065395.1, WP_093066019.1, WP_093067829.1, WP_093068699.1, WP_093070601.1, WP_093064908.1, WP_093069876.1, WP_093066518.1, WP_093069550.1